NAD(+) biosynthesis in Segatella maculosa OT 289

Class: Cofactor biosynthesis. Proteins placed by automatic annotation (unreviewed entries).

Sub-pathway: nicotinate D-ribonucleotide from nicotinate
Step 1 of 1: nicotinate phosphoribosyltransferase (EC 6.3.4.21). Genes: HMPREF9944_01873 (H1HNX9)
  5-phospho-alpha-D-ribose 1-diphosphate + nicotinate + ATP + H2O = nicotinate beta-D-ribonucleotide + ADP + phosphate + diphosphate [RHEA:36163]

Sub-pathway: deamido-NAD(+) from nicotinate D-ribonucleotide
Step 1 of 1: nicotinate-nucleotide adenylyltransferase (EC 2.7.7.18). Genes: nadD (HMPREF9944_01899, H1HP05)
  nicotinate beta-D-ribonucleotide + ATP + H(+) = deamido-NAD(+) + diphosphate [RHEA:22860]

Sub-pathway: NAD(+) from deamido-NAD(+) (L-Gln route)
Step 1 of 1: NAD(+) synthase (glutamine-hydrolyzing) (EC 6.3.5.1). Genes: nadE (HMPREF9944_00060, H1HIR6)
  deamido-NAD(+) + L-glutamine + ATP + H2O = L-glutamate + AMP + diphosphate + NAD(+) + H(+) [RHEA:24384]
